Glyoxylate cycle in Alteromonas aestuariivivens

Class: Carbohydrate metabolism. Proteins placed by automatic annotation (unreviewed entries).

Sub-pathway: (S)-malate from isocitrate
Step 2 of 2: malate synthase (EC 2.3.3.9). Genes: glcB (DXV75_01790, A0A3D8MF14)
  glyoxylate + acetyl-CoA + H2O = (S)-malate + CoA + H(+) [RHEA:18181]
